Pathway: Nitrogen metabolism - Thiomicrospira aerophila
KEGG pathway tao00910
Organism: Thiomicrospira aerophila (Prokaryotes > Bacteria > other Gammaproteobacteria > Thiomicrospira)
Projected from a reference pathway through KEGG orthologs, so not all of it need apply to this organism.
Class: Metabolism > Energy metabolism

The biological process of the nitrogen cycle is a complex interplay among many microorganisms catalyzing different reactions, where nitrogen is found in various oxidation states ranging from +5 in nitrate to -3 in ammonia. The core nitrogen cycle involves four reduction pathways and two oxidation pathways. Nitrogen fixation is the process of reducing atmospheric molecular nitrogen to ammonia, a biologically useful reduced form incorporated into amino acids and other vital compounds. The ability of fixing atmospheric nitrogen by the nitrogenase enzyme complex is present in restricted prokaryotes (diazotrophs). The other reduction pathways are assimilatory nitrate reduction and dissimilatory nitrate reduction both for conversion to ammonia, and denitrification. Denitrification is a respiration in which nitrate or nitrite is reduced as a terminal electron acceptor under low oxygen or anoxic conditions, producing gaseous nitrogen compounds (N2, NO and N2O) to the atmosphere. The two oxidation pathways are nitrification and anaerobic ammonium oxidation (anammox). Nitrification is the oxidation of ammonia (NH3) with oxygen into nitrite followed by the oxidation of nitrite into nitrate. The first step is performed by ammonia-oxidizing microorganisms (e.g., Nitrosomonas and Nitrosococcus) and the second step by nitrite-oxidizing microorganisms (e.g., Nitrobacter). Anammox is a biochemical process of oxidizing ammonium (NH4+) into dinitrogen gas (N2) using nitrite as an electron acceptor. It occurs in the anammoxosome, a membrane bound compartment inside the cytoplasm, of anammox bacteria (e.g., Planctomycetes).

Assimilatory nitrate reduction, nitrate => ammonia (module M00531, partly present):
1. Nitrate <=> Nitrite. Nitrite + Acceptor + H2O <=> Nitrate + Reduced acceptor (R00798, EC 1.7.99.-). Catalysed by assimilatory nitrate reductase catalytic subunit: THIAE_05055.
2. Nitrite => Ammonia. Ammonia + 3 NAD+ + 2 H2O <=> Nitrite + 3 NADH + 3 H+ (R00787, EC 1.7.1.15, 1.7.1.4). Catalysed by nitrite reductase (NADH) large subunit: THIAE_05065; nitrite reductase (NADH) small subunit: THIAE_05060; nitrite reductase [NAD(P)H] large subunit: THIAE_05070. Alternatively: Ammonia + 3 NADP+ + 2 H2O <=> Nitrite + 3 NADPH + 3 H+ (R00789, EC 1.7.1.4). Catalysed by nitrite reductase [NAD(P)H] large subunit: THIAE_05070.

Further reactions:
* Ammonia => L-Glutamine. ATP + L-Glutamate + Ammonia <=> ADP + Orthophosphate + L-Glutamine (R00253, EC 6.3.1.2). Catalysed by glutamine synthetase: glnA (THIAE_02220).
* L-Glutamate <=> Ammonia. L-Glutamate + NADP+ + H2O <=> 2-Oxoglutarate + Ammonia + NADPH + H+ (R00248, EC 1.4.1.13, 1.4.1.4). Catalysed by glutamate dehydrogenase (NADP+): THIAE_01455; glutamate synthase (NADPH) large chain: gltB (THIAE_01450); glutamate synthase (NADPH) small chain: THIAE_01445.
* L-Glutamine => L-Glutamate. 2 L-Glutamate + NADP+ <=> L-Glutamine + 2-Oxoglutarate + NADPH + H+ (R00114, EC 1.4.1.13). Catalysed by glutamate synthase (NADPH) large chain: gltB; glutamate synthase (NADPH) small chain: THIAE_01445.
* CO2 => HCO3-. HCO3- + H+ <=> CO2 + H2O (R10092, EC 4.2.1.1). Catalysed by carbonic anhydrase: THIAE_07790.
* HCO3- + Cyanate => Carbamate. Cyanate + H+ + HCO3- <=> CO2 + Carbamate (R03546, EC 4.2.1.104). Catalysed by cyanate lyase: THIAE_00900.

Other genes on the map:
* THIAE_00915: nitrate ABC transporter substrate-binding protein [K15576]
* THIAE_05085: Bicarbonate-binding protein CmpA [K15576]
* THIAE_00910: nitrate ABC transporter permease [K15577]
* THIAE_05080: bicarbonate ABC transporter permease [K15577]
* THIAE_00905: nitrate ABC transporter ATPase [K15578; EC 7.3.2.4]
* THIAE_05075: nitrate ABC transporter ATP-binding protein [K15578; EC 7.3.2.4]

Compounds on the reference map, across all species:
Oxygen; CO2; Ammonia; L-Glutamate; Formate; L-Glutamine; Nitrite; Carbamoyl phosphate; Hydroxylamine; Nitrate; HCO3-; Formamide; Nitric oxide; Nitrogen; Nitrile; Nitrous oxide; Cyanate; Carbamate; Hydrazine; Nitroalkane

Related pathways:
* Arginine biosynthesis; Alanine, aspartate and glutamate metabolism; Cyanoamino acid metabolism; Glyoxylate and dicarboxylate metabolism; Methane metabolism; Other carbon fixation pathways
